Pathway: Sulfur relay system - Homoserinimonas hongtaonis
KEGG pathway salc04122
Organism: Homoserinimonas hongtaonis (Prokaryotes > Bacteria > Actinomycetota > Homoserinimonas)
Projected from a reference pathway through KEGG orthologs, so not all of it need apply to this organism.
Class: Genetic Information Processing > Folding, sorting and degradation

Interactions and regulation (reference wiring, genes placed by orthology):
  Key: -> activation, -| inhibition, => induced expression, =| repressed expression, --- binding, -+- dissociation, ..> indirect effect, -/- lost interaction, ... state change.
  C2138_08535 [iscS] -> C2138_06975 [TST]

Genes:
  C2138_08535: cysteine desulfurase NifS [K04487; EC 2.8.1.7]
  C2138_06975: sulfurtransferase [K01011; EC 2.8.1.1, 2.8.1.2]
  C2138_08510: tRNA 2-thiouridine(34) synthase MnmA [K00566; EC 2.8.1.13]
